Transport in Sedimenticola thiotaurini SIP G1
Subsystem of EMBL GEMs Sedimenticola thiotaurini SIP G1, a genome-scale metabolic model of Sedimenticola thiotaurini SIP G1. It holds 43 reactions and 44 genes.
The model file names no subsystems; reactions are grouped by the subsystem or pathway that their identifiers have in BiGG, VMH, KEGG or MetaCyc, so a group may be only a fragment of its pathway.

1. 2 Phosphoglycolate transport inout via proton symport (2PGLYCt6)
   H+ [extracellular space] + 2-Phosphoglycolate [extracellular space] ⇌ 2-Phosphoglycolate [cytosol] + H+ [cytosol]

2. L-alanine transport via ABC system (ALAabc)
   ATP [cytosol] + H2O [cytosol] + L-Alanine [extracellular space] → ADP [cytosol] + L-Alanine [cytosol] + H+ [cytosol] + Phosphate [cytosol]
   Genes: WP_046858374.1 and WP_046858375.1 and WP_046858382.1 and WP_046858385.1 and WP_046859598.1

3. Cadminum transport out via antiport (CD2t4)
   Cadmium [cytosol] + H+ [extracellular space] + Potassium [extracellular space] → H+ [cytosol] + Potassium [cytosol] + Cadmium [extracellular space]
   Genes: WP_046858145.1

4. Citrate transport in via Ni complex (CITt12)
   Citrate [extracellular space] + H+ [extracellular space] + Nickel [extracellular space] → Citrate [cytosol] + H+ [cytosol] + Nickel [cytosol]

5. Cobalt (Co+2) transport via diffusion (extracellular to cytoplasm) (COBALTt5)
   Co2+ [cytosol] ⇌ Co2+ [extracellular space]
   Genes: WP_046860857.1

6. Copper export via ATPase (Cut1), EC 3.6.3.4
   ATP [cytosol] + Cu2+ [cytosol] + H2O [cytosol] → ADP [cytosol] + H+ [cytosol] + Phosphate [cytosol] + Cu2+ [extracellular space]
   Genes: WP_046860546.1

7. Ethanolamine transport inout via proton symport (ETHAt6)
   Ethanolamine [extracellular space] + H+ [extracellular space] → Ethanolamine [cytosol] + H+ [cytosol]
   Genes: WP_046858440.1

8. Iron (II) transport via ABC system (FE2abc)
   ATP [cytosol] + H2O [cytosol] + Fe2+ [extracellular space] → ADP [cytosol] + Fe2+ [cytosol] + H+ [cytosol] + Phosphate [cytosol]
   Genes: WP_046861318.1

9. Folate transport via proton simport (FOLt)
   H+ [extracellular space] + Folate [extracellular space] ⇌ H+ [cytosol] + Folate [cytosol]

10. D-fructose transport via PEP:Pyr PTS (FRUpts)
   Phosphoenolpyruvate [cytosol] + D-Fructose [extracellular space] → D-Fructose 1-phosphate [cytosol] + Pyruvate [cytosol]
   Genes: WP_046859547.1 or (WP_046859547.1 and WP_046859549.1 and WP_046861186.1)

11. D galactose transport in via proton symport (GALt2)
   D-Galactose [extracellular space] + H+ [extracellular space] → D-Galactose [cytosol] + H+ [cytosol]

12. Galactitol transport via PEP:Pyr PTS (GALTpts)
   Phosphoenolpyruvate [cytosol] + Galactitol [extracellular space] → Galactitol 1-phosphate [cytosol] + Pyruvate [cytosol]

13. L-glutamate transport via ABC system (GLUabc), EC 3.6.3.21
   ATP [cytosol] + H2O [cytosol] + L-Glutamate [extracellular space] → ADP [cytosol] + L-Glutamate [cytosol] + H+ [cytosol] + Phosphate [cytosol]
   Genes: WP_046859570.1 and WP_046859572.1

14. Glycine transport via ABC system (GLYabcpp)
   ATP [cytosol] + H2O [cytosol] + Glycine [periplasm] → ADP [cytosol] + Glycine [cytosol] + H+ [cytosol] + Phosphate [cytosol]
   Genes: WP_046860170.1 and WP_046860171.1 and WP_046860172.1 and WP_046860173.1

15. Glycine betaine transport via proton symport, reversible (GLYBt2r)
   Glycine betaine [extracellular space] + H+ [extracellular space] ⇌ Glycine betaine [cytosol] + H+ [cytosol]

16. Hexadecanoate transport via proton symport (HDCAt2pp)
   H+ [periplasm] + Hexadecanoate (n-C16:0) [periplasm] → H+ [cytosol] + Hexadecanoate (n-C16:0) [cytosol]
   Genes: WP_046858542.1

17. L-isoleucine transport via ABC system (ILEabc)
   ATP [cytosol] + H2O [cytosol] + L-Isoleucine [extracellular space] → ADP [cytosol] + H+ [cytosol] + L-Isoleucine [cytosol] + Phosphate [cytosol]
   Genes: WP_046858374.1 and WP_046858375.1 and WP_046858382.1 and WP_046858385.1 and WP_046859598.1

18. L isoleucine reversible transport via proton symport (ILEt2r)
   H+ [extracellular space] + L-Isoleucine [extracellular space] ⇌ H+ [cytosol] + L-Isoleucine [cytosol]
   Genes: WP_046860560.1 and WP_046860561.1

19. L-leucine transport via ABC system (LEUabc)
   ATP [cytosol] + H2O [cytosol] + L-Leucine [extracellular space] → ADP [cytosol] + H+ [cytosol] + L-Leucine [cytosol] + Phosphate [cytosol]
   Genes: WP_046858374.1 and WP_046858375.1 and WP_046858382.1 and WP_046858385.1 and WP_046859598.1

20. L leucine reversible transport via proton symport (LEUt2r)
   H+ [extracellular space] + L-Leucine [extracellular space] ⇌ H+ [cytosol] + L-Leucine [cytosol]
   Genes: WP_046860560.1 and WP_046860561.1

21. L lysine transport out via proton antiport reversible (LYSt3r)
   L-Lysine [cytosol] + H+ [extracellular space] → H+ [cytosol] + L-Lysine [extracellular space]
   Genes: WP_046857959.1

22. MAN1P transport inout via proton symport (MAN1Pt6)
   H+ [extracellular space] + D-Mannose 1-phosphate [extracellular space] ⇌ H+ [cytosol] + D-Mannose 1-phosphate [cytosol]

23. MAN6P transport inout via proton symport (MAN6Pt6)
   H+ [extracellular space] + D-Mannose 6-phosphate [extracellular space] ⇌ H+ [cytosol] + D-Mannose 6-phosphate [cytosol]

24. Magnesium transport in/out via permease (no H+) (MGt5)
   Magnesium [extracellular space] → Magnesium [cytosol]
   Genes: WP_046859550.1 or WP_046860405.1 or WP_046860857.1

25. Manganese transport via ABC system (MNabc), EC 3.6.3.35
   ATP [cytosol] + H2O [cytosol] + Mn2+ [extracellular space] → ADP [cytosol] + H+ [cytosol] + Mn2+ [cytosol] + Phosphate [cytosol]
   Genes: WP_046859090.1 and WP_046859092.1 and WP_046859704.1

26. Sodium proton antiporter (H:NA is 2) (NAt3_2)
   Sodium [cytosol] + 2 H+ [extracellular space] → 2 H+ [cytosol] + Sodium [extracellular space]
   Genes: WP_046859655.1

27. Ammonia ireversible transport (periplasm) (NH4tpp_1)
   H+ [periplasm] + Ammonium [periplasm] → H+ [cytosol] + Ammonium [cytosol]
   Genes: WP_046859874.1

28. Octadecanoate transport via proton symport (OCDCAt2pp)
   H+ [periplasm] + Octadecanoate (n-C18:0) [periplasm] → H+ [cytosol] + Octadecanoate (n-C18:0) [cytosol]
   Genes: WP_046860500.1

29. Octadecenoate transport via proton symport (OCDCEAt2pp)
   H+ [periplasm] + Octadecenoate (n-C18:1) [periplasm] → H+ [cytosol] + Octadecenoate (n-C18:1) [cytosol]
   Genes: WP_046860500.1

30. PACt2r
   H+ [extracellular space] + Phenylacetic acid [extracellular space] ⇌ H+ [cytosol] + Phenylacetic acid [cytosol]

31. Pdima translocase (PDIMAT)
   Phthiocerol dimycocerosate A (Mtb) [cytosol] → Phthiocerol dimycocerosate A (Mtb) [extracellular space]

32. Phosphate transport via ABC system (PIabc), EC 3.6.3.27
   ATP [cytosol] + H2O [cytosol] + Phosphate [extracellular space] → ADP [cytosol] + H+ [cytosol] + 2 Phosphate [cytosol]
   Genes: WP_046859669.1

33. Phosphate transport in/out via three Na+ symporter (PIt7)
   3 Sodium [extracellular space] + Phosphate [extracellular space] → 3 Sodium [cytosol] + Phosphate [cytosol]
   Genes: WP_046859227.1

34. L-proline transport via ABC system (PROabc)
   ATP [cytosol] + H2O [cytosol] + L-Proline [extracellular space] → ADP [cytosol] + H+ [cytosol] + Phosphate [cytosol] + L-Proline [cytosol]
   Genes: WP_046858058.1 and WP_046858059.1 and WP_046858060.1

35. Ferredoxin:NAD oxidoreductase ( 2 protons traslocation) (RNF)
   3 H+ [cytosol] + NAD+ [cytosol] + Ferredoxin (reduced form 4:2) [cytosol] → NADH [cytosol] + 2 H+ [extracellular space] + Ferredoxin (oxidized form 4:2) [cytosol]
   Genes: WP_046858415.1 and WP_046859250.1 and WP_046859253.1 and WP_046860602.1 and WP_046860603.1 and WP_082117230.1

36. Sulfate transport in via proton symport (SO4t2)
   H+ [extracellular space] + Sulfate [extracellular space] → H+ [cytosol] + Sulfate [cytosol]
   Genes: WP_046858840.1

37. Sulfur diffusion (St)
   Sulfur [extracellular space] ⇌ Sulfur [cytosol]
   Genes: none (spontaneous)

38. L-valine transport via ABC system (VALabc)
   ATP [cytosol] + H2O [cytosol] + L-Valine [extracellular space] → ADP [cytosol] + H+ [cytosol] + Phosphate [cytosol] + L-Valine [cytosol]
   Genes: WP_046858374.1 and WP_046858375.1 and WP_046858382.1 and WP_046858385.1 and WP_046859598.1

39. L valine reversible transport via proton symport (VALt2r)
   H+ [extracellular space] + L-Valine [extracellular space] ⇌ H+ [cytosol] + L-Valine [cytosol]
   Genes: WP_046860560.1 and WP_046860561.1

40. Nitrite transport in via proton symport, reversible (NO2t2r)
   H+ [extracellular space] + Nitrite [extracellular space] ⇌ H+ [cytosol] + Nitrite [cytosol]
   Genes: WP_046858937.1

41. Nitrate transport in via nitrite antiport (NO3t7)
   Nitrite [cytosol] + Nitrate [extracellular space] → Nitrate [cytosol] + Nitrite [extracellular space]
   Genes: WP_046858937.1

42. Zinc transport out via antiport (ZN2t4)
   Zinc [cytosol] + H+ [extracellular space] + Potassium [extracellular space] → H+ [cytosol] + Potassium [cytosol] + Zinc [extracellular space]
   Genes: WP_046858145.1

43. Zinc transport via ABC system (ZNabc), EC 3.6.3.5
   ATP [cytosol] + H2O [cytosol] + Zinc [extracellular space] → ADP [cytosol] + H+ [cytosol] + Phosphate [cytosol] + Zinc [cytosol]
   Genes: WP_046859090.1 and WP_046859092.1 and WP_046859704.1